EMBL GEMs Wenxinia saemankumensis DSM 100565: Inorganic Ion Transport and Metabolism
Organism: Wenxinia saemankumensis DSM 100565
45 reactions and 34 genes.
The model file names no subsystems; reactions are grouped by the subsystem or pathway that their identifiers have in BiGG, VMH, KEGG or MetaCyc, so a group may be only a fragment of its pathway.

- Calcium [cytosol] + Sodium [periplasm] <=> Sodium [cytosol] + Calcium [periplasm]. Calcium / sodium antiporter (1:1), encoded by WP_073327931.1 or WP_073329977.1.
- H+ [cytosol] + 2 Chloride [periplasm] => 2 Chloride [cytosol] + H+ [periplasm]. Chloride transport out via proton antiport (2:1) (periplasm), encoded by WP_083601232.1.
- Reduced FMN + Isethionic acid + O2 => FMN + Glycolaldehyde + H+ + H2O + Sulfite in the cytosol. FMNH2-dependent monooxygenase (EC 1.14.14.5), encoded by WP_073325906.1.
- Reduced FMN + Methanesulfonate + O2 => Formaldehyde + FMN + H+ + H2O + Sulfite in the cytosol. FMNH2-dependent monooxygenase (methanesulfonate) (EC 1.14.14.5), encoded by WP_073325906.1.
- Ethanesulfonate + Reduced FMN + O2 => Acetaldehyde + FMN + H+ + H2O + Sulfite in the cytosol. FMNH2-dependent monooxygenase (ethanesulfonate), encoded by WP_073325906.1.
- Butanesulfonate + Reduced FMN + O2 => Butanal + FMN + H+ + H2O + Sulfite in the cytosol. FMNH2-dependent monooxygenase (butanesulfonate) (EC 1.14.14.5), encoded by WP_073325906.1.
- Reduced FMN + O2 + Sulfoacetate => FMN + Glyoxylate + H+ + H2O + Sulfite in the cytosol. FMNH2-dependent monooxygenase (sulfoacetate), encoded by WP_073325906.1.
- ATP [cytosol] + H2O [cytosol] + Fe3+ [periplasm] => ADP [cytosol] + Fe3+ [cytosol] + H+ [cytosol] + Phosphate [cytosol]. Iron (III) transport via ABC system (periplasm to cytoplasm) (EC 3.6.3.30), encoded by WP_073325690.1 and WP_073326118.1 and WP_073332580.1.
- ATP [cytosol] + H2O [cytosol] + Fe-enterobactin [periplasm] => ADP [cytosol] + Fe-enterobactin [cytosol] + H+ [cytosol] + Phosphate [cytosol]. Fe-enterobactin transport via ABC system (periplasm) (EC 3.6.3.34), no gene assigned.
- 2 Fe-enterobactin + Reduced riboflavin => 2 Enterochelin + 2 Fe2+ + 2 H+ + Riboflavin in the cytosol. Fe-enterobactin reduction (Fe(III)-unloading), no gene assigned.
- Fe2+ [cytosol] + H+ [periplasm] => H+ [cytosol] + Fe2+ [periplasm]. Iron (Fe+2) transport out via proton antiport (periplasm), encoded by WP_073326706.1.
- ATP [cytosol] + H2O [cytosol] + Fe2+ [periplasm] => ADP [cytosol] + Fe2+ [cytosol] + H+ [cytosol] + Phosphate [cytosol]. Iron (II) transport via ABC system (periplasm), encoded by WP_073333646.1.
- Fe2+ [periplasm] => Fe2+ [cytosol]. Iron (+2) transport in via permease (no H+), encoded by WP_073329668.1.
- Enterochelin [periplasm] + H+ [periplasm] => H+ [cytosol] + Enterochelin [extracellular space]. Enterochelin transport (secretion periplasm), encoded by WP_083601184.1.
- ATP [cytosol] + H2O [cytosol] + Hg2+ [cytosol] => ADP [cytosol] + H+ [cytosol] + Phosphate [cytosol] + Hg2+ [periplasm]. Mercury (Hg+2) ABC transporter (periplasm), encoded by WP_073326095.1.
- Hg2+ [cytosol] + H+ [periplasm] => H+ [cytosol] + Hg2+ [periplasm]. Mercury (Hg+2) transport out via proton antiport (periplasm), encoded by WP_073326706.1.
- ATP [cytosol] + H2O [cytosol] + Magnesium [periplasm] => ADP [cytosol] + H+ [cytosol] + Magnesium [cytosol] + Phosphate [cytosol]. Magnesium (Mg+2) ABC transporter (ubtake, periplasm) (EC 3.6.3.2), encoded by WP_073326950.1 or WP_073327283.1.
- ATP [cytosol] + H2O [cytosol] + Molybdate [periplasm] => ADP [cytosol] + H+ [cytosol] + Molybdate [cytosol] + Phosphate [cytosol]. Molybdate transport via ABC system (periplasm) (EC 3.6.3.29), encoded by WP_073325727.1 and WP_073325729.1 and WP_073325731.1.
- Sodium [cytosol] + 2 H+ [periplasm] => 2 H+ [cytosol] + Sodium [periplasm]. Sodium proton antiporter (H:NA is 2) (periplasm), encoded by WP_073328221.1.
- Sodium [cytosol] + H+ [periplasm] => H+ [cytosol] + Sodium [periplasm]. Sodium transport out via proton antiport (cytoplasm to periplasm), encoded by WP_073325569.1 or WP_073326284.1.
- Ammonium [periplasm] <=> Ammonium [cytosol]. Ammonia reversible transport (periplasm), spontaneous (no gene).
- H+ [periplasm] + Nitrite [periplasm] <=> H+ [cytosol] + Nitrite [cytosol]. Nitrite transport in via proton symport, reversible (periplasm), encoded by WP_083601386.1.
- ATP [cytosol] + H2O [cytosol] + Salmochelin-S4-Fe-III [periplasm] => ADP [cytosol] + H+ [cytosol] + Phosphate [cytosol] + Salmochelin-S4-Fe-III [cytosol]. Salmochelin S4 Fe III transport via ABC system periplasm, no gene assigned.
- Flavin adenine dinucleotide reduced + 2 Salmochelin-S4-Fe-III => Flavin adenine dinucleotide oxidized + 2 Fe2+ + 2 H+ + 2 Salmochelin-S4 in the cytosol. Salmochelin S4 Fe III reduction Fe III unloading, no gene assigned.
- H+ [periplasm] + Salmochelin-S4 [periplasm] => H+ [cytosol] + Salmochelin-S4 [extracellular space]. Salmochelin S4 transport secretion periplasm, no gene assigned.
- ATP [cytosol] + H2O [cytosol] + Sulfate [periplasm] => ADP [cytosol] + H+ [cytosol] + Phosphate [cytosol] + Sulfate [cytosol]. Sulfate transport via ABC system (periplasm) (EC 3.6.3.25), encoded by WP_073325727.1 and WP_073325729.1 and WP_073325731.1.
- ATP [cytosol] + Cadmium [cytosol] + H2O [cytosol] => ADP [cytosol] + H+ [cytosol] + Phosphate [cytosol] + Cadmium [periplasm]. Cadmium (Cd+2) ABC transporter (periplasm) (EC 3.6.3.46), encoded by WP_073326095.1.
- Cadmium [periplasm] => Cadmium [cytosol]. Cadmium (+2) transport in via permease (no H+), encoded by WP_073329668.1.
- Cadmium [cytosol] + H+ [periplasm] => H+ [cytosol] + Cadmium [periplasm]. Cadmium (Cd+2) transport out via proton antiport (periplasm), encoded by WP_073325902.1 or WP_073326706.1.
- ATP [cytosol] + Co2+ [cytosol] + H2O [cytosol] => ADP [cytosol] + H+ [cytosol] + Phosphate [cytosol] + Co2+ [periplasm]. Cobalt (Co+2) ABC transporter (periplasm), encoded by WP_073326095.1.
- Co2+ [periplasm] => Co2+ [cytosol]. Cobalt transport in via permease (no H+), encoded by WP_073329668.1.
- Co2+ [cytosol] + H+ [periplasm] => H+ [cytosol] + Co2+ [periplasm]. Cobalt (Co+2) transport out via proton antiport (periplasm), encoded by WP_073325902.1 or WP_073326706.1.
- ATP [cytosol] + Cu2+ [cytosol] + H2O [cytosol] => ADP [cytosol] + H+ [cytosol] + Phosphate [cytosol] + Cu2+ [periplasm]. Copper (Cu+2) ABC transporter (periplasm) (EC 3.6.3.4), encoded by WP_073326095.1 or WP_083601088.1.
- Cu2+ [periplasm] => Cu2+ [cytosol]. Copper transport in via permease (no H+), encoded by WP_073329668.1.
- H+ [periplasm] + Potassium [periplasm] => H+ [cytosol] + Potassium [cytosol]. Potassium transport in via proton symport (periplasm), encoded by WP_073325845.1 or (WP_073325845.1 and WP_073327785.1).
- Potassium [cytosol] + H+ [periplasm] => H+ [cytosol] + Potassium [periplasm]. Potassium transport out via proton antiport (periplasm), encoded by WP_073326284.1 or WP_073327902.1.
- Mn2+ [cytosol] + H+ [periplasm] => H+ [cytosol] + Mn2+ [periplasm]. Manganese (Mn+2) transport out via proton antiport (periplasm), encoded by WP_073325902.1 or WP_073326706.1.
- Mn2+ [periplasm] => Mn2+ [cytosol]. Manganese transport in via permease (no H+), encoded by WP_073329668.1.
- ATP [cytosol] + H2O [cytosol] + Nickel [cytosol] => ADP [cytosol] + H+ [cytosol] + Phosphate [cytosol] + Nickel [periplasm]. Nickle (Ni+2) ABC transporter (periplasm) (EC 3.6.3.24), encoded by WP_073326095.1.
- ATP [cytosol] + H2O [cytosol] + Nickel [periplasm] => ADP [cytosol] + H+ [cytosol] + Nickel [cytosol] + Phosphate [cytosol]. Nickel transport via ABC system (uptake, periplasm) (EC 3.6.3.24), encoded by WP_073326435.1 and WP_073326436.1 and WP_073327399.1 and WP_073334107.1 and WP_083601102.1.
- Nickel [cytosol] + H+ [periplasm] => H+ [cytosol] + Nickel [periplasm]. Nickle (Ni+2) transport out via proton antiport (periplasm), encoded by WP_073325902.1 or WP_073326706.1.
- ATP [cytosol] + H2O [cytosol] + Zinc [cytosol] => ADP [cytosol] + H+ [cytosol] + Phosphate [cytosol] + Zinc [periplasm]. Zinc (Zn+2) ABC transporter, efflux (periplasm) (EC 3.6.3.5), encoded by WP_073326095.1.
- Zinc [periplasm] => Zinc [cytosol]. Zinc transport in via permease (no H+), encoded by WP_073329668.1.
- Zinc [cytosol] + H+ [periplasm] => H+ [cytosol] + Zinc [periplasm]. Zinc (Zn+2) transport out via proton antiport (periplasm), encoded by WP_073325902.1 or WP_073326706.1.
- ATP [cytosol] + H2O [cytosol] + Zinc [periplasm] => ADP [cytosol] + H+ [cytosol] + Phosphate [cytosol] + Zinc [cytosol]. Zinc (Zn+2) transport via ABC system (periplasm) (EC 3.6.3.5), encoded by WP_073334166.1 and WP_073334248.1 and WP_073334251.1.